Organism: Yersinia pestis CO92
Source: YPES214092Cyc 21.5 (computationally predicted pathway/genome database)

Steps:
1. H+ + 2 pyruvate => (S)-2-acetolactate + CO2 (EC 2.2.1.6)
   enzyme: acetolactate synthase 2 regulatory subunit, encoded by ilvM (YPO3900)
   enzyme: acetolactate synthase 2 catalytic subunit, encoded by ilvG (YPO3901)
   enzyme: acetolactate synthase catalytic subunit, encoded by ilvB (YPO2293)
   enzyme: acetolactate synthase 1 regulatory subunit, encoded by ilvN (YPO2294)
   enzyme: acetolactate synthase 3 catalytic subunit, encoded by ilvI (YPO0539)
   enzyme: acetolactate synthase 3 regulatory subunit, encoded by ilvH (YPO0540)
2. (S)-2-acetolactate + NADPH + H+ => (R)-2,3-dihydroxy-3-methylbutanoate + NADP+ (EC 1.1.1.86)
   enzyme: ketol-acid reductoisomerase, encoded by ilvC (YPO3888)
3. (R)-2,3-dihydroxy-3-methylbutanoate => 3-methyl-2-oxobutanoate + H2O (EC 4.2.1.9)
   enzyme: dihydroxy-acid dehydratase, encoded by ilvD (YPO3897)
4. L-glutamate + 3-methyl-2-oxobutanoate <=> L-valine + 2-oxoglutarate (EC 2.6.1.42)
   enzyme: branched-chain amino acid aminotransferase, encoded by ilvE (YPO3899)
5. 3-methyl-2-oxobutanoate + acetyl-CoA + H2O => H+ + (2S)-2-isopropylmalate + coenzyme A (EC 2.3.3.13)
   enzyme: 2-isopropylmalate synthase, encoded by leuA (YPO0533)
6. (2S)-2-isopropylmalate => 2-isopropylmaleate + H2O (EC 4.2.1.33)
   enzyme: isopropylmalate isomerase small subunit, encoded by leuD (YPO0530)
   enzyme: isopropylmalate isomerase large subunit, encoded by leuC (YPO0531)
7. 2-isopropylmaleate + H2O => (2R,3S)-3-isopropylmalate (EC 4.2.1.33)
   enzyme: isopropylmalate isomerase small subunit, encoded by leuD (YPO0530)
   enzyme: isopropylmalate isomerase large subunit, encoded by leuC (YPO0531)
8. (2R,3S)-3-isopropylmalate + NAD+ => (2S)-2-isopropyl-3-oxosuccinate + NADH + H+ (EC 1.1.1.85)
   enzyme: 3-isopropylmalate dehydrogenase, encoded by leuB (YPO0532)
9. H+ + (2S)-2-isopropyl-3-oxosuccinate => 4-methyl-2-oxopentanoate + CO2 (spontaneous)
   part of the overall reaction (2R,3S)-3-isopropylmalate + NAD+ <=> 4-methyl-2-oxopentanoate + CO2 + NADH
   enzyme: 3-isopropylmalate dehydrogenase, encoded by leuB (YPO0532)
10. L-glutamate + 4-methyl-2-oxopentanoate => L-leucine + 2-oxoglutarate (EC 2.6.1.6, 2.6.1.42)
   enzyme: branched-chain amino acid aminotransferase, encoded by ilvE (YPO3899)
11. L-threonine => (2Z)-2-aminobut-2-enoate + H2O + H+
   enzyme: threonine dehydratase, encoded by ilvA (YPO3896)
12. (2Z)-2-aminobut-2-enoate => 2-iminobutanoate (spontaneous)
   part of the overall reaction L-threonine => 2-oxobutanoate + ammonium
   enzyme: threonine dehydratase, encoded by ilvA (YPO3896)
13. H+ + 2-iminobutanoate + H2O => 2-oxobutanoate + ammonium (EC 3.5.99; spontaneous)
   part of the overall reaction L-threonine => 2-oxobutanoate + ammonium
   enzyme: threonine dehydratase, encoded by ilvA (YPO3896)
   follows step 11
14. H+ + pyruvate + 2-oxobutanoate => (S)-2-aceto-2-hydroxybutanoate + CO2 (EC 2.2.1.6)
   enzyme: acetolactate synthase 2 regulatory subunit, encoded by ilvM (YPO3900)
   enzyme: acetolactate synthase 2 catalytic subunit, encoded by ilvG (YPO3901)
   enzyme: acetolactate synthase catalytic subunit, encoded by ilvB (YPO2293)
   enzyme: acetolactate synthase 1 regulatory subunit, encoded by ilvN (YPO2294)
   enzyme: acetolactate synthase 3 catalytic subunit, encoded by ilvI (YPO0539)
   enzyme: acetolactate synthase 3 regulatory subunit, encoded by ilvH (YPO0540)
   follows step 11
15. H+ + (S)-2-aceto-2-hydroxybutanoate + NADPH => (R)-2,3-dihydroxy-3-methylpentanoate + NADP+ (EC 1.1.1.86)
   enzyme: ketol-acid reductoisomerase, encoded by ilvC (YPO3888)
16. (R)-2,3-dihydroxy-3-methylpentanoate => (S)-3-methyl-2-oxopentanoate + H2O (EC 4.2.1.9)
   enzyme: dihydroxy-acid dehydratase, encoded by ilvD (YPO3897)
17. L-glutamate + (S)-3-methyl-2-oxopentanoate <=> L-isoleucine + 2-oxoglutarate (EC 2.6.1.42)
   enzyme: branched-chain amino acid aminotransferase, encoded by ilvE (YPO3899)

Genes (13): ilvM, ilvG, ilvB, ilvN, ilvI, ilvC, ilvD, YPO_RS20590, leuA, leuD, leuC, leuB, ilvA

Pathway name: superpathway of leucine, valine, and isoleucine biosynthesis

Identifier: BRANCHED-CHAIN-AA-SYN-PWY
Synonyms: branched amino acid biosynthesis
Pathway class: Amino Acids Biosynthesis
Sub-pathways: valine biosynthesis; isoleucine biosynthesis I (from threonine); leucine biosynthesis
Evidence: computational
